Arginine and proline metabolism - Pseudomonas lurida
KEGG pathway pfx00330
Organism: Pseudomonas lurida (Prokaryotes > Bacteria > other Gammaproteobacteria > Pseudomonas)
The steps and any description are KEGG's general ones. This genome's genes are matched to them by orthology.
Class: Metabolism > Amino acid metabolism

Arginine succinyltransferase pathway, arginine => glutamate (module M00879, complete in this genome):
(1) L-Arginine => N2-Succinyl-L-arginine. Succinyl-CoA + L-Arginine <=> CoA + N2-Succinyl-L-arginine (R00832, EC 2.3.1.109). Catalysed by arginine N-succinyltransferase: A7318_20625, A7318_20630.
(2) N2-Succinyl-L-arginine => N2-Succinyl-L-ornithine. N2-Succinyl-L-arginine + 2 H2O <=> N2-Succinyl-L-ornithine + CO2 + 2 Ammonia (R04189, EC 3.5.3.23). Catalysed by succinylarginine dihydrolase: A7318_20615.
(3) N2-Succinyl-L-ornithine => N-Succinyl-L-glutamate 5-semialdehyde. N2-Succinyl-L-ornithine + 2-Oxoglutarate <=> N-Succinyl-L-glutamate 5-semialdehyde + L-Glutamate (R04217, EC 2.6.1.81). Catalysed by succinylornithine aminotransferase: argD (A7318_20635).
(4) N-Succinyl-L-glutamate 5-semialdehyde => N-Succinyl-L-glutamate. N-Succinyl-L-glutamate 5-semialdehyde + NAD+ + H2O <=> N-Succinyl-L-glutamate + NADH + H+ (R05049, EC 1.2.1.71). Catalysed by succinylglutamic semialdehyde dehydrogenase: A7318_20620.
(5) N-Succinyl-L-glutamate => L-Glutamate. N-Succinyl-L-glutamate + H2O <=> L-Glutamate + Succinate (R00411, EC 3.5.1.96). Catalysed by succinylglutamate desuccinylase: A7318_20605.

Proline biosynthesis, glutamate => proline (module M00015, complete in this genome):
(1) L-Glutamate => L-Glutamyl 5-phosphate. ATP + L-Glutamate <=> ADP + L-Glutamyl 5-phosphate (R00239, EC 2.7.2.11). Catalysed by glutamate 5-kinase: A7318_21500.
(2) L-Glutamyl 5-phosphate => L-Glutamate 5-semialdehyde. L-Glutamate 5-semialdehyde + Orthophosphate + NADP+ <=> L-Glutamyl 5-phosphate + NADPH + H+ (R03313, EC 1.2.1.41). Catalysed by glutamate-5-semialdehyde dehydrogenase: A7318_24145.
(3) L-Glutamate 5-semialdehyde <=> (S)-1-Pyrroline-5-carboxylate. L-Glutamate 5-semialdehyde <=> (S)-1-Pyrroline-5-carboxylate + H2O (R03314). Non-enzymatic.
(4) (S)-1-Pyrroline-5-carboxylate <=> L-Proline. L-Proline + NADP+ <=> (S)-1-Pyrroline-5-carboxylate + NADPH + H+ (R01251, EC 1.5.1.2). Catalysed by pyrroline-5-carboxylate reductase: A7318_12400, A7318_14815, A7318_25525.

Proline degradation, proline => glutamate (module M00970, complete in this genome):
(1) L-Proline => (S)-1-Pyrroline-5-carboxylate. L-Proline + Quinone <=> (S)-1-Pyrroline-5-carboxylate + Hydroquinone (R01253, EC 1.5.5.2). Catalysed by RHH-type transcriptional regulator, proline utilization regulon repressor / proline dehydrogenase / delta 1-pyrroline-5-carboxylate dehydrogenase: putA (A7318_01280).
(2) (S)-1-Pyrroline-5-carboxylate <=> L-Glutamate 5-semialdehyde. L-Glutamate 5-semialdehyde <=> (S)-1-Pyrroline-5-carboxylate + H2O (R03314). Non-enzymatic.
(3) L-Glutamate 5-semialdehyde => L-Glutamate. L-Glutamate 5-semialdehyde + NADP+ + H2O <=> L-Glutamate + NADPH + H+ (R13148, EC 1.2.1.88). Catalysed by RHH-type transcriptional regulator, proline utilization regulon repressor / proline dehydrogenase / delta 1-pyrroline-5-carboxylate dehydrogenase: putA.

Proline metabolism (module M00972, partly present):
(1) L-Ornithine <=> L-Glutamate 5-semialdehyde. L-Ornithine + 2-Oxoglutarate <=> L-Glutamate 5-semialdehyde + L-Glutamate (R00667, EC 2.6.1.13). Catalysed by ornithine--oxo-acid transaminase: A7318_14200.
(2) L-Glutamate 5-semialdehyde <=> (S)-1-Pyrroline-5-carboxylate. L-Glutamate 5-semialdehyde <=> (S)-1-Pyrroline-5-carboxylate + H2O (R03314). Non-enzymatic.
(3) (S)-1-Pyrroline-5-carboxylate <=> L-Proline. L-Proline + NAD+ <=> (S)-1-Pyrroline-5-carboxylate + NADH + H+ (R01248, EC 1.5.1.2). Catalysed by pyrroline-5-carboxylate reductase: A7318_12400, A7318_14815, A7318_25525. Alternatively: Reaction R01251 (A7318_12400, A7318_14815, A7318_25525), as in step 4 of module M00015.
(4) L-Proline => (S)-1-Pyrroline-5-carboxylate. Reaction R01253 (putA), as in step 1 of module M00970.

Further reactions:
* L-Arginine => Agmatine. L-Arginine <=> Agmatine + CO2 (R00566, EC 4.1.1.19). Catalysed by arginine decarboxylase: A7318_11270; arginine decarboxylase: A7318_01935.
* N-Acetylputrescine => N4-Acetylaminobutanal. N-Acetylputrescine + H2O + Oxygen <=> N4-Acetylaminobutanal + Ammonia + Hydrogen peroxide (R04025, EC 1.4.3.4). Catalysed by monoamine oxidase: A7318_17255.
* gamma-L-Glutamylputrescine => gamma-Glutamyl-gamma-aminobutyraldehyde. gamma-L-Glutamylputrescine + H2O + Oxygen <=> gamma-Glutamyl-gamma-aminobutyraldehyde + Ammonia + Hydrogen peroxide (R07415, EC 1.4.3.-). Catalysed by gamma-glutamylputrescine oxidase: A7318_11700, A7318_17365, A7318_26550.
* L-Ornithine => Putrescine. L-Ornithine <=> Putrescine + CO2 (R00670, EC 4.1.1.17). Catalysed by ornithine decarboxylase: A7318_03440.
* 4-Guanidinobutanamide => 4-Guanidinobutanoate. 4-Guanidinobutanamide + H2O <=> 4-Guanidinobutanoate + Ammonia (R03180, EC 3.5.1.4). Catalysed by amidase: A7318_06140, amiE (A7318_10490), A7318_12150, A7318_17645, A7318_20735.
* 4-Guanidinobutanoate <=> 4-Aminobutanoate. 4-Guanidinobutanoate + H2O <=> 4-Aminobutanoate + Urea (R01990, EC 3.5.3.7). Catalysed by guanidinobutyrase: A7318_19265.
* L-Arginine => 5-Guanidino-2-oxopentanoate. L-Arginine + Pyruvate <=> 5-Guanidino-2-oxopentanoate + L-Alanine (R08197, EC 2.6.1.84). Catalysed by arginine:pyruvate transaminase: A7318_13560.
* 5-Guanidino-2-oxopentanoate => 4-Guanidinobutanal. 5-Guanidino-2-oxopentanoate <=> 4-Guanidinobutanal + CO2 (R03178, EC 4.1.1.75). Catalysed by 5-guanidino-2-oxopentanoate decarboxylase: A7318_09785.
* 4-Guanidinobutanal => 4-Guanidinobutanoate. 4-Guanidinobutanal + NAD+ + H2O <=> 4-Guanidinobutanoate + NADH + H+ (R03177, EC 1.2.1.54). Catalysed by 4-guanidinobutyraldehyde dehydrogenase / NAD-dependent aldehyde dehydrogenase: A7318_26575.
* Agmatine => N-Carbamoylputrescine. Agmatine + H2O <=> N-Carbamoylputrescine + Ammonia (R01416, EC 3.5.3.12). Catalysed by agmatine deiminase: A7318_00715.
* 4-Aminobutyraldehyde => 4-Aminobutanoate. 4-Aminobutyraldehyde + NAD+ + H2O <=> 4-Aminobutanoate + NADH + H+ (R02549, EC 1.2.1.19, 1.2.1.-). Catalysed by aminobutyraldehyde dehydrogenase: A7318_05280, A7318_05305; 4-guanidinobutyraldehyde dehydrogenase / NAD-dependent aldehyde dehydrogenase: A7318_26575.
* Putrescine => 4-Aminobutyraldehyde. Putrescine + Pyruvate <=> 4-Aminobutyraldehyde + L-Alanine (R08714, EC 2.6.1.113). Catalysed by putrescine---pyruvate transaminase: A7318_25915.
* Carboxyspermidine => Spermidine. Carboxyspermidine <=> Spermidine + CO2 (R09081, EC 4.1.1.96). Catalysed by carboxynorspermidine decarboxylase: A7318_14280.
* Spermidine => 4-Aminobutyraldehyde. Spermidine + Oxygen + H2O <=> 1,3-Diaminopropane + 4-Aminobutyraldehyde + Hydrogen peroxide (R01914, EC 1.5.99.6). Catalysed by spermidine dehydrogenase: A7318_05275.
* Spermidine => 4-Aminobutyraldehyde. Spermidine + Acceptor + H2O <=> 1,3-Diaminopropane + 4-Aminobutyraldehyde + Reduced acceptor (R01915, EC 1.5.99.6). Catalysed by spermidine dehydrogenase: A7318_05275.
* Creatinine <=> Creatine. Creatinine + H2O <=> Creatine (R01884, EC 3.5.2.10). Catalysed by creatinine amidohydrolase: A7318_14390.
* Creatinine => N-Methylhydantoin. Creatinine + H2O <=> N-Methylhydantoin + Ammonia (R02922, EC 3.5.4.21). Catalysed by cytosine/creatinine deaminase: A7318_09020.
* L-Glutamate 5-semialdehyde => L-Glutamate. L-Glutamate 5-semialdehyde + NAD+ + H2O <=> L-Glutamate + NADH + H+ (R00245, EC 1.2.1.88). Catalysed by RHH-type transcriptional regulator, proline utilization regulon repressor / proline dehydrogenase / delta 1-pyrroline-5-carboxylate dehydrogenase: putA.
* (S)-1-Pyrroline-5-carboxylate => L-Glutamate. (S)-1-Pyrroline-5-carboxylate + NAD+ + 2 H2O <=> L-Glutamate + NADH + H+ (R00707, EC 1.2.1.88). Catalysed by RHH-type transcriptional regulator, proline utilization regulon repressor / proline dehydrogenase / delta 1-pyrroline-5-carboxylate dehydrogenase: putA.
* L-1-Pyrroline-3-hydroxy-5-carboxylate => Hydroxyproline. Hydroxyproline + NAD+ <=> L-1-Pyrroline-3-hydroxy-5-carboxylate + NADH + H+ (R03291, EC 1.5.1.2). Catalysed by pyrroline-5-carboxylate reductase: A7318_12400, A7318_14815, A7318_25525.
* L-1-Pyrroline-3-hydroxy-5-carboxylate => Hydroxyproline. Hydroxyproline + NADP+ <=> L-1-Pyrroline-3-hydroxy-5-carboxylate + NADPH + H+ (R03293, EC 1.5.1.2). Catalysed by pyrroline-5-carboxylate reductase: A7318_12400, A7318_14815, A7318_25525.
* L-4-Hydroxyglutamate semialdehyde => L-erythro-4-Hydroxyglutamate. L-erythro-4-Hydroxyglutamate + NADH + H+ <=> L-4-Hydroxyglutamate semialdehyde + NAD+ + H2O (R05051, EC 1.2.1.88). Catalysed by RHH-type transcriptional regulator, proline utilization regulon repressor / proline dehydrogenase / delta 1-pyrroline-5-carboxylate dehydrogenase: putA.
* L-erythro-4-Hydroxyglutamate => (4R)-4-Hydroxy-2-oxoglutarate. L-erythro-4-Hydroxyglutamate + 2-Oxoglutarate <=> (4R)-4-Hydroxy-2-oxoglutarate + L-Glutamate (R05052, EC 2.6.1.1). Catalysed by aspartate aminotransferase: A7318_19025.
* L-1-Pyrroline-3-hydroxy-5-carboxylate => L-erythro-4-Hydroxyglutamate. L-1-Pyrroline-3-hydroxy-5-carboxylate + NAD+ + 2 H2O <=> L-erythro-4-Hydroxyglutamate + NADH + H+ (R04444, EC 1.2.1.88). Catalysed by RHH-type transcriptional regulator, proline utilization regulon repressor / proline dehydrogenase / delta 1-pyrroline-5-carboxylate dehydrogenase: putA.
* L-1-Pyrroline-3-hydroxy-5-carboxylate => L-erythro-4-Hydroxyglutamate. L-1-Pyrroline-3-hydroxy-5-carboxylate + NADP+ + 2 H2O <=> L-erythro-4-Hydroxyglutamate + NADPH + H+ (R04445, EC 1.2.1.88). Catalysed by RHH-type transcriptional regulator, proline utilization regulon repressor / proline dehydrogenase / delta 1-pyrroline-5-carboxylate dehydrogenase: putA.
* L-Ornithine <=> L-Proline. L-Ornithine <=> L-Proline + Ammonia (R00671, EC 4.3.1.12). Catalysed by ornithine cyclodeaminase: A7318_16940.
* Peptide => L-Proline. Peptide + H2O <=> L-Proline + Peptide (R00135, EC 3.4.11.5). Catalysed by proline iminopeptidase: A7318_01145, A7318_07190.
* Carboxynorspermidine => Norspermidine. Carboxynorspermidine <=> Norspermidine + CO2 (R09082, EC 4.1.1.96). Catalysed by carboxynorspermidine decarboxylase: A7318_14280.

Compounds on the reference map, across all species:
Peptide; S-Adenosyl-L-methionine; Pyruvate; L-Glutamate; Glyoxylate; L-Arginine; L-Ornithine; Urea; Putrescine; L-Proline; Agmatine; Sarcosine; p-Coumaroyl-CoA; Creatine; Spermidine; 4-Aminobutanoate; Feruloyl-CoA; 5-Aminopentanoate; N-Carbamoylputrescine; L-Aspartate 4-semialdehyde; Nitric oxide; 4-Aminobutyraldehyde; Guanidinoacetate; Spermine; D-Proline; Creatinine; Homocarnosine; 1,3-Diaminopropane; 4-Guanidinobutanoate; N-Carbamoylsarcosine; 5-Amino-2-oxopentanoic acid; S-Adenosylmethioninamine; Hydroxyproline; L-Glutamate 5-semialdehyde; N-Acetyl-L-glutamate 5-semialdehyde; Nopaline; Phosphocreatine; N-Methylhydantoin; 4-Guanidinobutanal; N-Acetylputrescine; 4-Acetamidobutanoate; 4-Guanidinobutanamide; Phosphoguanidinoacetate; L-Glutamyl 5-phosphate; N2-Succinyl-L-arginine; Norspermidine; N2-Succinyl-L-ornithine; 1-Pyrroline-2-carboxylate; 5-Guanidino-2-oxopentanoate; (S)-1-Pyrroline-5-carboxylate; Octopine; L-1-Pyrroline-3-hydroxy-5-carboxylate; trans-3-Hydroxy-L-proline; N-Succinyl-L-glutamate; N-Succinyl-L-glutamate 5-semialdehyde; N(omega)-Hydroxyarginine; N4-Acetylaminobutanal; L-4-Hydroxyglutamate semialdehyde; L-Arginine phosphate; (4R)-4-Hydroxy-2-oxoglutarate; L-erythro-4-Hydroxyglutamate; Feruloylputrescine; gamma-L-Glutamylputrescine; gamma-Glutamyl-gamma-aminobutyraldehyde; 4-(L-gamma-Glutamylamino)butanoate; Carboxyspermidine; Carboxynorspermidine; p-Coumaroylputrescine; cis-3-Hydroxy-L-proline

Modules complete in this genome:
* Proline biosynthesis, glutamate => proline (M00015)
* Arginine succinyltransferase pathway, arginine => glutamate (M00879)
* Proline degradation, proline => glutamate (M00970)

Related pathways:
* Citrate cycle (TCA cycle); Arginine biosynthesis; Alanine, aspartate and glutamate metabolism; Glycine, serine and threonine metabolism; Cysteine and methionine metabolism; Lysine degradation; beta-Alanine metabolism; D-Amino acid metabolism; Glutathione metabolism; Glyoxylate and dicarboxylate metabolism; Butanoate metabolism; Pantothenate and CoA biosynthesis
